MapMan bin: RNA biosynthesis > DNA-dependent RNA polymerase complexes > RNA polymerase II complex
Species: Solanum tuberosum
Database: MapMan bin assignment (Mercator4 v7, UniTato)
Identifier: 14.1.2
Parent bin: RNA biosynthesis > DNA-dependent RNA polymerase complexes
Child terms with annotated genes: 14 > 1 > 2 > 5 (3); RNA biosynthesis > DNA-dependent RNA polymerase complexes > RNA polymerase II complex > component *(NRPB1) (1); RNA biosynthesis > DNA-dependent RNA polymerase complexes > RNA polymerase II complex > component *(NRPB2) (1); 14 > 1 > 2 > 3 (1); RNA biosynthesis > DNA-dependent RNA polymerase complexes > RNA polymerase II complex > component *(NRPB4) (2); RNA biosynthesis > DNA-dependent RNA polymerase complexes > RNA polymerase II complex > component *(NRPB7) (1); 14 > 1 > 2 > 7 (1); 14 > 1 > 2 > 8 (1)

14 > 1 > 2 > 5 (3):
Soltu.DM.03G017830 Soltu.DM.05G021770 Soltu.DM.05G023560

RNA biosynthesis > DNA-dependent RNA polymerase complexes > RNA polymerase II complex > component *(NRPB1) (1):
Soltu.DM.02G023300

RNA biosynthesis > DNA-dependent RNA polymerase complexes > RNA polymerase II complex > component *(NRPB2) (1):
- Soltu.DM.02G017690

14 > 1 > 2 > 3 (1):
Soltu.DM.05G001970

RNA biosynthesis > DNA-dependent RNA polymerase complexes > RNA polymerase II complex > component *(NRPB4) (2):
Soltu.DM.06G029270, Soltu.DM.11G008630

RNA biosynthesis > DNA-dependent RNA polymerase complexes > RNA polymerase II complex > component *(NRPB7) (1):
Soltu.DM.06G003690

14 > 1 > 2 > 7 (1):
Soltu.DM.05G023420

14 > 1 > 2 > 8 (1):
- Soltu.DM.11G022820
